Organism: Salinicola corii. Proteins placed by automatic annotation (unreviewed entries).

Sub-pathway: protein N(6)-(lipoyl)lysine from octanoyl-[acyl-carrier-protein]
Step 1 of 2: lipoyl(octanoyl) transferase (EC 2.3.1.181). Genes: lipB (F0A16_06965, A0A640WFQ0)
  octanoyl-[ACP] + L-lysyl-[protein] = N(6)-octanoyl-L-lysyl-[protein] + holo-[ACP] + H(+) [RHEA:17665]
Step 2 of 2: lipoyl synthase (EC 2.8.1.8). Genes: lipA (F0A16_06970, A0A640WGK9)
  [[Fe-S] cluster scaffold protein carrying a second [4Fe-4S](2+) cluster] + N(6)-octanoyl-L-lysyl-[protein] + 2 oxidized [2Fe-2S]-[ferredoxin] + 2 S-adenosyl-L-methionine + 4 H(+) = [[Fe-S] cluster scaffold protein] + N(6)-[(R)-dihydrolipoyl]-L-lysyl-[protein] + 4 Fe(3+) + 2 hydrogen sulfide + 2 5'-deoxyadenosine + 2 L-methionine + 2 reduced [2Fe-2S]-[ferredoxin] [RHEA:16585]

Pathway: protein lipoylation via endogenous pathway (protein modification) in Salinicola corii.
